Organism: Oryza sativa Japonica Group
Source: MapMan bin assignment (MapMan store resource 541)

Genes assigned to this bin (2):
- LOC4332256 (chloride conductance regulatory protein ICln)
- LOC4348184 (chloride conductance regulatory protein ICln)

MapMan bin: RNA processing > pre-RNA splicing > U2-type-intron-specific major spliceosome > U1/U2/U4/U5-snRNP assembly factor
Identifier: 16.1.1.9
Parent bin: RNA processing > pre-RNA splicing > U2-type-intron-specific major spliceosome
